Organism: Halorhodospira halochloris. Proteins placed by automatic annotation (unreviewed entries).

Sub-pathway: S-adenosylmethioninamine from S-adenosyl-L-methionine
Step 1 of 1: adenosylmethionine decarboxylase (EC 4.1.1.50). Genes: speD (HH1059_18100, A0A120N020)
  S-adenosyl-L-methionine + H(+) = S-adenosyl 3-(methylsulfanyl)propylamine + CO2 [RHEA:15981]

Pathway: S-adenosylmethioninamine biosynthesis (amine and polyamine biosynthesis) in Halorhodospira halochloris.
